# Pyruvate metabolism - Streptomyces griseochromogenes
KEGG pathway sgs00620
Organism: Streptomyces griseochromogenes (Prokaryotes > Bacteria > Actinomycetota > Streptomyces)
Genes are placed on KEGG's reference pathway by orthology. The organism may not use every step.
Class: Metabolism > Carbohydrate metabolism

## Pyruvate oxidation, pyruvate => acetyl-CoA (module M00307, complete in this genome)
(1) Pyruvate + Thiamin diphosphate => 2-(alpha-Hydroxyethyl)thiamine diphosphate. Pyruvate + Thiamin diphosphate <=> 2-(alpha-Hydroxyethyl)thiamine diphosphate + CO2 (R00014, EC 1.2.4.1). Catalysed by pyruvate dehydrogenase E1 component: AVL59_37935, AVL59_39005.
(2) 2-(alpha-Hydroxyethyl)thiamine diphosphate + Enzyme N6-(lipoyl)lysine <=> [Dihydrolipoyllysine-residue acetyltransferase] S-acetyldihydrolipoyllysine + Thiamin diphosphate (R03270, EC 1.2.4.1). Catalysed by pyruvate dehydrogenase E1 component: AVL59_37935, AVL59_39005.
(3) [Dihydrolipoyllysine-residue acetyltransferase] S-acetyldihydrolipoyllysine <=> Acetyl-CoA + Enzyme N6-(dihydrolipoyl)lysine. Acetyl-CoA + Enzyme N6-(dihydrolipoyl)lysine <=> CoA + [Dihydrolipoyllysine-residue acetyltransferase] S-acetyldihydrolipoyllysine (R02569, EC 2.3.1.12). Catalysed by pyruvate dehydrogenase E2 component (dihydrolipoyllysine-residue acetyltransferase): AVL59_37925.
Alternative to steps 1-3: Pyruvate => Acetyl-CoA. Pyruvate + CoA + NAD+ <=> Acetyl-CoA + CO2 + NADH + H+ (R00209, EC 1.2.1.104). Catalysed by pyruvate dehydrogenase E1 component: AVL59_37935, AVL59_39005; dihydrolipoyl dehydrogenase: AVL59_12000, AVL59_37920; pyruvate dehydrogenase E2 component (dihydrolipoyllysine-residue acetyltransferase): AVL59_37925. Alternatively: 2 Reduced ferredoxin + Acetyl-CoA + CO2 + 2 H+ <=> 2 Oxidized ferredoxin + Pyruvate + CoA (R01196, EC 1.2.7.11). Catalysed by 2-oxoglutarate/2-oxoacid ferredoxin oxidoreductase subunit alpha: AVL59_03870; 2-oxoglutarate/2-oxoacid ferredoxin oxidoreductase subunit beta: AVL59_03865.
(4) Enzyme N6-(dihydrolipoyl)lysine <=> Enzyme N6-(lipoyl)lysine. Enzyme N6-(dihydrolipoyl)lysine + NAD+ <=> Enzyme N6-(lipoyl)lysine + NADH + H+ (R07618, EC 1.8.1.4). Catalysed by dihydrolipoyl dehydrogenase: AVL59_12000, AVL59_37920.

## Phosphate acetyltransferase-acetate kinase pathway, acetyl-CoA => acetate (module M00579, complete in this genome)
(1) Acetyl-CoA <=> Acetyl phosphate. Acetyl-CoA + Orthophosphate <=> CoA + Acetyl phosphate (R00230, EC 2.3.1.8). Catalysed by phosphate acetyltransferase: AVL59_07755.
(2) Acetyl phosphate <=> Acetate. ATP + Acetate <=> ADP + Acetyl phosphate (R00315, EC 2.7.2.1). Catalysed by acetate kinase: AVL59_07750.

## Further reactions
Pyruvate <=> Phosphoenolpyruvate. ATP + Pyruvate + Orthophosphate <=> AMP + Phosphoenolpyruvate + Diphosphate (R00206, EC 2.7.9.1). Catalysed by pyruvate, orthophosphate dikinase: AVL59_39580.
Oxaloacetate <=> (S)-Malate. (S)-Malate + NAD+ <=> Oxaloacetate + NADH + H+ (R00342, EC 1.1.1.37). Catalysed by malate dehydrogenase: AVL59_04875.
Pyruvate <=> Phosphoenolpyruvate. ATP + Pyruvate + H2O <=> AMP + Phosphoenolpyruvate + Orthophosphate (R00199, EC 2.7.9.2). Catalysed by pyruvate, water dikinase: AVL59_14160.
Phosphoenolpyruvate => Pyruvate. ATP + Pyruvate <=> ADP + Phosphoenolpyruvate (R00200, EC 2.7.1.40). Catalysed by pyruvate kinase: AVL59_07745, AVL59_36975.
Acetyl phosphate => Acetate. Acetyl phosphate + H2O <=> Acetate + Orthophosphate (R00317, EC 3.6.1.7). Catalysed by acylphosphatase: AVL59_09010, AVL59_18170.
Acetate <=> Acetyl-CoA. ATP + Acetate + CoA <=> ADP + Acetyl-CoA + Orthophosphate (R00229, EC 6.2.1.13). Catalysed by acetate---CoA ligase (ADP-forming): AVL59_44385.
Acetate <=> Acetyl adenylate. ATP + Acetate <=> Diphosphate + Acetyl adenylate (R00316, EC 6.2.1.1). Catalysed by acetyl-CoA synthetase: AVL59_02350, AVL59_12865.
Acetyl adenylate <=> Acetyl-CoA. Acetyl adenylate + CoA <=> AMP + Acetyl-CoA (R00236, EC 6.2.1.1). Catalysed by acetyl-CoA synthetase: AVL59_02350, AVL59_12865.
Acetyl-CoA => Acetoacetyl-CoA. 2 Acetyl-CoA <=> CoA + Acetoacetyl-CoA (R00238, EC 2.3.1.9). Catalysed by acetyl-CoA C-acetyltransferase: AVL59_07630, AVL59_14985, AVL59_27775, AVL59_43200.
Acetyl-CoA => (R)-2-Hydroxybutane-1,2,4-tricarboxylate. Acetyl-CoA + H2O + 2-Oxoglutarate <=> (R)-2-Hydroxybutane-1,2,4-tricarboxylate + CoA (R00271, EC 2.3.3.14). Catalysed by homocitrate synthase NifV: AVL59_12485.
Acetyl-CoA => (S)-Malate. (S)-Malate + CoA <=> Acetyl-CoA + H2O + Glyoxylate (R00472, EC 2.3.3.9). Catalysed by malate synthase: AVL59_11050, AVL59_13120.
(S)-Malate <=> Pyruvate. (S)-Malate + NAD+ <=> Pyruvate + CO2 + NADH + H+ (R00214, EC 1.1.1.38). Catalysed by malate dehydrogenase (oxaloacetate-decarboxylating): AVL59_07075, AVL59_42490, AVL59_44610.
Pyruvate => Oxaloacetate. ATP + Pyruvate + HCO3- <=> ADP + Orthophosphate + Oxaloacetate (R00344, EC 6.4.1.1). Catalysed by pyruvate carboxylase: AVL59_18225.
Pyruvate => Acetate. Pyruvate + Ubiquinone + H2O <=> Acetate + Ubiquinol + CO2 (R03145, EC 1.2.5.1). Catalysed by pyruvate dehydrogenase (quinone): AVL59_12645.
Acetyl-CoA => Malonyl-CoA. ATP + Acetyl-CoA + HCO3- <=> ADP + Orthophosphate + Malonyl-CoA (R00742, EC 6.4.1.2). Catalysed by acetyl-CoA carboxylase biotin carboxyl carrier protein: AVL59_10055; acetyl-CoA/propionyl-CoA/long-chain acyl-CoA carboxylase, biotin carboxylase, biotin carboxyl carrier protein: AVL59_05345; acetyl-CoA/propionyl-CoA carboxylase carboxyl transferase subunit: AVL59_10045.
Acetyl-CoA => alpha-Isopropylmalate. alpha-Isopropylmalate + CoA <=> Acetyl-CoA + 3-Methyl-2-oxobutanoic acid + H2O (R01213, EC 2.3.3.13). Catalysed by 2-isopropylmalate synthase: AVL59_08700, AVL59_39845.
Phosphoenolpyruvate => Pyruvate. Nucleoside triphosphate + Pyruvate <=> NDP + Phosphoenolpyruvate (R02320, EC 2.7.1.40). Catalysed by pyruvate kinase: AVL59_07745, AVL59_36975.
Oxaloacetate <=> Phosphoenolpyruvate. GTP + Oxaloacetate <=> GDP + Phosphoenolpyruvate + CO2 (R00431, EC 4.1.1.32). Catalysed by phosphoenolpyruvate carboxykinase (GTP): AVL59_05595.
Oxaloacetate <=> Phosphoenolpyruvate. ITP + Oxaloacetate <=> IDP + Phosphoenolpyruvate + CO2 (R00726, EC 4.1.1.32). Catalysed by phosphoenolpyruvate carboxykinase (GTP): AVL59_05595.
(S)-Malate <=> Fumarate. (S)-Malate <=> Fumarate + H2O (R01082, EC 4.2.1.2). Catalysed by fumarate hydratase, class I: AVL59_06065; fumarate hydratase, class II: aspA (AVL59_06025).
(S)-Lactate => Acetate. (S)-Lactate + Oxygen <=> Acetate + CO2 + H2O (R00319, EC 1.13.12.4). Catalysed by lactate 2-monooxygenase: AVL59_17545, AVL59_25835.
Ethanol <=> Acetaldehyde. Ethanol + NADP+ <=> Acetaldehyde + NADPH + H+ (R00746, EC 1.1.1.2). Catalysed by alcohol dehydrogenase (NADP+): AVL59_05445.
Acetaldehyde <=> Acetate. Acetaldehyde + NAD+ + H2O <=> Acetate + NADH + H+ (R00710, EC 1.2.1.3). Catalysed by aldehyde dehydrogenase (NAD+): AVL59_02700, AVL59_05305, AVL59_24260, AVL59_27550, AVL59_35225, AVL59_38675.
Acetaldehyde <=> Acetate. Acetaldehyde + NADP+ + H2O <=> Acetate + NADPH + H+ (R00711, EC 1.2.1.-). Catalysed by aldehyde dehydrogenase: AVL59_31030.
Ethanol <=> Acetaldehyde. Ethanol + NAD+ <=> Acetaldehyde + NADH + H+ (R00754, EC 1.1.1.1). Catalysed by S-(hydroxymethyl)glutathione dehydrogenase / alcohol dehydrogenase: AVL59_35220, AVL59_38570; alcohol dehydrogenase, propanol-preferring: AVL59_10665, AVL59_28615.
(R)-S-Lactoylglutathione => (R)-Lactate. (R)-S-Lactoylglutathione + H2O <=> Glutathione + (R)-Lactate (R01736, EC 3.1.2.6). Catalysed by hydroxyacylglutathione hydrolase: AVL59_34025.

## Compounds on the reference map, across all species
Pyruvate; Acetyl-CoA; Acetate; Oxaloacetate; Succinate; Formate; Thiamin diphosphate; Phosphoenolpyruvate; Malonyl-CoA; Acetaldehyde; Fumarate; (S)-Malate; (S)-Lactate; Acetyl phosphate; (R)-Lactate; Acetoacetyl-CoA; (S)-Lactaldehyde; Ethanol; Methylglyoxal; (R)-Lactaldehyde; (R)-2-Hydroxybutane-1,2,4-tricarboxylate; (R)-2-Ethylmalate; alpha-Isopropylmalate; Acetylenedicarboxylate; (R)-S-Lactoylglutathione; 2-Hydroxyethylenedicarboxylate; 2-(alpha-Hydroxyethyl)thiamine diphosphate; Acetyl adenylate; 2-Propylmalate; Enzyme N6-(lipoyl)lysine; Enzyme N6-(dihydrolipoyl)lysine; [Dihydrolipoyllysine-residue acetyltransferase] S-acetyldihydrolipoyllysine

## Modules complete in this genome
Phosphate acetyltransferase-acetate kinase pathway, acetyl-CoA => acetate (M00579)
Pyruvate oxidation, pyruvate => acetyl-CoA (M00307)

## Related pathways
Glycolysis / Gluconeogenesis; Citrate cycle (TCA cycle); Fatty acid biosynthesis; Alanine, aspartate and glutamate metabolism; Glycine, serine and threonine metabolism; Valine, leucine and isoleucine biosynthesis; Lysine biosynthesis; Glyoxylate and dicarboxylate metabolism; Propanoate metabolism; Butanoate metabolism; Nicotinate and nicotinamide metabolism; Biosynthesis of type II polyketide backbone; Biosynthesis of enediyne antibiotics
